# Lypd6
Organism: Mus musculus (translated from human by orthology)
Identifier: Q8BPP5
Protein name: Ly6/PLAUR domain-containing protein 6

Regulation collected from pathway and interaction resources:
Il20ra (Interleukin-20 receptor subunit alpha) acts on Lypd6 [Cellinker; PMID 32589946]
Ar (Androgen receptor) regulates transcription of Lypd6 [HTRIdb; PMID 20610535]